Pathway: Fatty acid degradation - Iodobacter fluviatilis
KEGG pathway ifl00071
Organism: Iodobacter fluviatilis (Prokaryotes > Bacteria > Betaproteobacteria > Iodobacter)
Genes are placed on KEGG's reference pathway by orthology. The organism may not use every step.
Only part of this genome's gene assignments is listed here.
Class: Metabolism > Lipid metabolism

## beta-Oxidation (module M00087, partly present)
1. Palmitoyl-CoA => trans-Hexadec-2-enoyl-CoA. Palmitoyl-CoA + FAD <=> trans-Hexadec-2-enoyl-CoA + FADH2 (R01279, EC 1.3.99.-). Catalysed by acyl-CoA dehydrogenase: fadE (C1H71_01240).
2. trans-Hexadec-2-enoyl-CoA <=> (S)-3-Hydroxyhexadecanoyl-CoA. Reaction R04738.
3. (S)-3-Hydroxyhexadecanoyl-CoA <=> 3-Oxopalmitoyl-CoA. Reaction R04737.
4. 3-Oxopalmitoyl-CoA <=> Tetradecanoyl-CoA + Acetyl-CoA. Tetradecanoyl-CoA + Acetyl-CoA <=> CoA + 3-Oxopalmitoyl-CoA (R03991, EC 2.3.1.16). Catalysed by acetyl-CoA acyltransferase: C1H71_01225.
5. Tetradecanoyl-CoA => trans-Tetradec-2-enoyl-CoA. Tetradecanoyl-CoA + FAD <=> trans-Tetradec-2-enoyl-CoA + FADH2 (R03990, EC 1.3.99.-). Catalysed by acyl-CoA dehydrogenase: fadE.
6. trans-Tetradec-2-enoyl-CoA <=> (S)-3-Hydroxytetradecanoyl-CoA. Reaction R04740.
7. (S)-3-Hydroxytetradecanoyl-CoA <=> 3-Oxotetradecanoyl-CoA. Reaction R04739.
8. 3-Oxotetradecanoyl-CoA <=> Lauroyl-CoA + Acetyl-CoA. Lauroyl-CoA + Acetyl-CoA <=> CoA + 3-Oxotetradecanoyl-CoA (R03858, EC 2.3.1.16). Catalysed by acetyl-CoA acyltransferase: C1H71_01225.
9. Lauroyl-CoA => 2-trans-Dodecenoyl-CoA. Lauroyl-CoA + FAD <=> 2-trans-Dodecenoyl-CoA + FADH2 (R03857, EC 1.3.99.-). Catalysed by acyl-CoA dehydrogenase: fadE.
10. 2-trans-Dodecenoyl-CoA <=> (S)-3-Hydroxydodecanoyl-CoA. Reaction R04170.
11. (S)-3-Hydroxydodecanoyl-CoA <=> 3-Oxododecanoyl-CoA. Reaction R04741.
12. 3-Oxododecanoyl-CoA <=> Decanoyl-CoA + Acetyl-CoA. Decanoyl-CoA + Acetyl-CoA <=> CoA + 3-Oxododecanoyl-CoA (R04742, EC 2.3.1.16). Catalysed by acetyl-CoA acyltransferase: C1H71_01225.
13. Decanoyl-CoA => trans-Dec-2-enoyl-CoA. Decanoyl-CoA + FAD <=> trans-Dec-2-enoyl-CoA + FADH2 (R04754, EC 1.3.99.-). Catalysed by acyl-CoA dehydrogenase: fadE.
14. trans-Dec-2-enoyl-CoA <=> (S)-Hydroxydecanoyl-CoA. Reaction R04744.
15. (S)-Hydroxydecanoyl-CoA <=> 3-Oxodecanoyl-CoA. Reaction R04743.
16. 3-Oxodecanoyl-CoA <=> Octanoyl-CoA + Acetyl-CoA. Octanoyl-CoA + Acetyl-CoA <=> CoA + 3-Oxodecanoyl-CoA (R03778, EC 2.3.1.16). Catalysed by acetyl-CoA acyltransferase: C1H71_01225.
17. Octanoyl-CoA => trans-Oct-2-enoyl-CoA. Octanoyl-CoA + FAD <=> trans-Oct-2-enoyl-CoA + FADH2 (R03777, EC 1.3.99.-). Catalysed by acyl-CoA dehydrogenase: fadE.
18. trans-Oct-2-enoyl-CoA <=> (S)-3-Hydroxyoctanoyl-CoA. Reaction R04746.
19. (S)-3-Hydroxyoctanoyl-CoA <=> 3-Oxooctanoyl-CoA. Reaction R04745.
20. 3-Oxooctanoyl-CoA <=> Hexanoyl-CoA + Acetyl-CoA. Hexanoyl-CoA + Acetyl-CoA <=> CoA + 3-Oxooctanoyl-CoA (R04747, EC 2.3.1.16). Catalysed by acetyl-CoA acyltransferase: C1H71_01225.
21. Hexanoyl-CoA => trans-Hex-2-enoyl-CoA. Hexanoyl-CoA + FAD <=> trans-Hex-2-enoyl-CoA + FADH2 (R04751, EC 1.3.99.-). Catalysed by acyl-CoA dehydrogenase: fadE.
22. trans-Hex-2-enoyl-CoA <=> (S)-Hydroxyhexanoyl-CoA. Reaction R04749.
23. (S)-Hydroxyhexanoyl-CoA <=> 3-Oxohexanoyl-CoA. Reaction R04748.
24. 3-Oxohexanoyl-CoA <=> Butanoyl-CoA + Acetyl-CoA. Acetyl-CoA + Butanoyl-CoA <=> CoA + 3-Oxohexanoyl-CoA (R01177, EC 2.3.1.16, 2.3.1.9). Catalysed by acetyl-CoA C-acetyltransferase: C1H71_12495; acetyl-CoA acyltransferase: C1H71_01225.
25. Butanoyl-CoA => Crotonoyl-CoA. Butanoyl-CoA + FAD <=> FADH2 + Crotonoyl-CoA (R01175, EC 1.3.99.-). Catalysed by acyl-CoA dehydrogenase: fadE.
26. Crotonoyl-CoA <=> (S)-3-Hydroxybutanoyl-CoA. Reaction R03026.
27. (S)-3-Hydroxybutanoyl-CoA <=> Acetoacetyl-CoA. Reaction R01975.
28. Acetoacetyl-CoA <=> Acetyl-CoA. 2 Acetyl-CoA <=> CoA + Acetoacetyl-CoA (R00238, EC 2.3.1.16, 2.3.1.9). Catalysed by acetyl-CoA C-acetyltransferase: C1H71_12495; acetyl-CoA acyltransferase: C1H71_01225.

## Further reactions
Oxidized rubredoxin => Reduced rubredoxin. 2 Reduced rubredoxin + NAD+ + H+ <=> 2 Oxidized rubredoxin + NADH (R02000, EC 1.18.1.1). Catalysed by rubredoxin---NAD+ reductase: C1H71_18115.
